Protein biosynthesis > translation initiation > Pre-Initiation Complex (PIC) module > eIF3 mRNA-to-PIC binding complex > component eIF3f
Brassica oleracea, MapMan bin assignment (PLAZA 5.0)

Identifier: 17.4.1.3.6
Parent bin: Protein biosynthesis > translation initiation > Pre-Initiation Complex (PIC) module > eIF3 mRNA-to-PIC binding complex

Genes assigned to this bin (2):
- BolC3t15043H
- BolC4t22368H
